Malonyl-CoA biosynthesis in Desulfonatronospira thiodismutans ASO3-1

Class: Lipid metabolism. Proteins placed by automatic annotation (unreviewed entries).

Sub-pathway: malonyl-CoA from acetyl-CoA
Step 1 of 1: acetyl-CoA carboxytransferase (EC 2.1.3.15). Genes: Dthio_PD2343 (D6SQC5)
  N(6)-carboxybiotinyl-L-lysyl-[protein] + acetyl-CoA = N(6)-biotinyl-L-lysyl-[protein] + malonyl-CoA [RHEA:54728]
